Organism: Halorubrum persicum. Proteins placed by automatic annotation (unreviewed entries).

Sub-pathway: XMP from IMP
Step 1 of 1: IMP dehydrogenase (EC 1.1.1.205). Genes: guaB (DJ69_01695, A0A2G1WMQ6)
  IMP + NAD(+) + H2O = XMP + NADH + H(+) [RHEA:11708]

Pathway: XMP biosynthesis via de novo pathway (purine metabolism) in Halorubrum persicum.
